Pathway: Protein export - Rhizobium rhizogenes K84
KEGG pathway ara03060
Organism: Rhizobium rhizogenes K84 (Prokaryotes > Bacteria > Alphaproteobacteria > Rhizobium)
Derived from the reference map by orthology, which does not show that the pathway is active here.
Class: Genetic Information Processing > Folding, sorting and degradation

Genes
- secY (Arad_2000): protein-export translocase protein [K03076]
- secE (Arad_1954): protein-export translocase protein [K03073]
- secG (Arad_2458): protein-export translocase protein [K03075]
- secD (Arad_0841): protein-export membrane protein SecD [K12257]
- secD2 (Arad_2137): protein-export translocase protein [K12257]
- yajC (Arad_2136): preprotein tranlocase protein [K03210]
- yidC (Arad_0703): preprotein translocase 60 kD membrane subunit [K03217]
- secA (Arad_4157): protein-export translocase protein [K03070; EC 7.4.2.8]
- secB (Arad_0006): protein-export translocase chaperone protein [K03071]
- ffh (Arad_4410): signal recognition particle GTP-binding protein [K03106; EC 3.6.5.4]
- SRP RNA (Arad_5116): Bacterial signal recognition particle RNA [K01983]
- ftsY (Arad_4403): cell division protein [K03110]
- tatA (Arad_2126): SEC-independent protein translocase protein [K03116]
- tatB (Arad_2127): SEC-independent protein translocase protein [K03117]
- tatC (Arad_2129): SEC-independent protein translocase protein [K03118]
- lepB (Arad_1592): signal peptidase I protein [K03100; EC 3.4.21.89]
- lepB (Arad_4169): signal peptidase I protein [K03100; EC 3.4.21.89]
- lspA (Arad_0633): signal peptidase II [K03101; EC 3.4.23.36]
